Glycine cleavage in Desulfatibacillum aliphaticivorans AK-1

Genome GCF_000021905.1 (Thermodesulfobacteriota); 1 of 5 orthologous groups present.

- Lpd, Dihydrolipoyl dehydrogenase (COG1249; EC 1.8.1.4): DALK_RS01575 (WP_012609447.1, 640 aa), DALK_RS01580 (WP_012609448.1, 450 aa), DALK_RS13000 (WP_015947286.1, 666 aa), DALK_RS15490 (WP_015947751.1, 486 aa), DALK_RS19960 (WP_015948604.1, 457 aa)
  N(6)-[(R)-dihydrolipoyl]-L-lysyl-[protein] + NAD(+) = N(6)-[(R)-lipoyl]-L-lysyl-[protein] + NADH + H(+)
Not found in this genome: GcvP1 (COG0403), GcvP2 (COG1003), GcvT (COG0404), GcvH (COG0509)
